Organism: Galbula dea. Proteins placed by automatic annotation (unreviewed entries).

Sub-pathway: thiamine diphosphate from thiamine
Step 1 of 1. Genes: Tpk1 (GALDEA_R02809, A0A7K9SPH3)
  thiamine + UTP = thiamine diphosphate + UMP + H(+) [RHEA:79423]

Pathway: thiamine diphosphate biosynthesis (cofactor biosynthesis) in Galbula dea.
